Lipoprotein biosynthesis (signal peptide cleavage) in Desulfuromonas thiophila

Class: Protein modification. Proteins placed by automatic annotation (unreviewed entries).

Other members. Genes: lspA (SAMN05661003_10385, A0A1G6ZTQ7)
